Organism: Bacteroides timonensis AP1
Category: Metabolite Pathway / Metabolic
Propagated by homology from SMP0000842

Compounds and other labels in the diagram:
D-Mannose 1-phosphate; GDP-4-Dehydro-6-deoxy-D-mannose; GDP-L-fucose; Guanosine diphosphate mannose; Guanosine triphosphate; Hydrogen Ion; NADP; NADPH; Pyrophosphate; Water; α-D-mannose; α-D-Mannose 6-phosphate; β-D-fructofuranose 6-phosphate

Summary:
Escherichia coli can utilize D-mannose for its sole carbon and energy source. Alpha-D-mannose is introduced into the cytoplasm through a mannose PTS permease. A phosphotransferase system (PTS) takes up mannose producing D-mannose-6-phosphate which is then converted to D-fructose-6-phosphate via an isomerase. D-fructose-6-phosphate is an intermediate of glycolysis and can enter the pathways of metabolism. The first two enzymes in the pathway catalyze isomerizations that interconvert phosphorylated aldohexoses (β-D-glucose-6-phosphate, D-mannose-6-phosphate) and phosphorylated ketohexoses (D-fructose-6-phosphate). The reaction catalyzed by mannose-6-phosphate isomerase that produces D-mannose-6-phosphate is the first committed step in the biosynthesis of the activated mannose donor GDP-α-D-mannose. D-mannose-6-phosphate is then converted to GDP-D-mannose by the interaction of phosphomannomutase and mannose-1-phosphate guanylyltransferase. GDP-D-mannose produces GDP-L-fucose beginning with the dehydration to GDP-4-dehydro-6-deoxy-D-mannose. GDP-fucose is synthesized by a two step epimerase and reductase of GDP-4-dehydro-6-deoxy-D-mannose. L-fucose then enters the colanic acid building blocks biosynthesis pathway.

Pathway: Mannose Metabolism (SMP0644792)